Organism: Chitinophaga agri. Proteins placed by automatic annotation (unreviewed entries).

Member: tRNA (guanine(46)-N(7))-methyltransferase (EC 2.1.1.33). Genes: trmB (GWR21_20620, A0A6B9ZPR2)
  guanosine(46) in tRNA + S-adenosyl-L-methionine = N(7)-methylguanosine(46) in tRNA + S-adenosyl-L-homocysteine [RHEA:42708]

Pathway: N(7)-methylguanine-tRNA biosynthesis (trna modification) in Chitinophaga agri.
